EMBL GEMs Sulfurihydrogenibium azorense Az Fu1: Amino acids and related molecules
Organism: Sulfurihydrogenibium azorense Az Fu1
6 reactions and 4 genes.
The model file names no subsystems; reactions are grouped by the subsystem or pathway that their identifiers have in BiGG, VMH, KEGG or MetaCyc, so a group may be only a fragment of its pathway.

reaction | equation | compartment | EC | gene rule | PMID
DHAD3: Dihydroxy acid dehydratase  2 3 dihydroxy 3 methylpentanoate | (R)-2,3-Dihydroxy-3-methylpentanoate -> H2O + R 2 Oxo 3 methylpentanoate | cytosol | - | WP_012674810.1 | -
ILEDHr: Isoleucine dehydrogenase | H2O + L-Isoleucine + Nicotinamide adenine dinucleotide <-> H+ + Nicotinamide adenine dinucleotide - reduced + Ammonium + R 2 Oxo 3 methylpentanoate | cytosol | 1.4.1.20, 1.4.1.9 | - | -
HSTPTr: Histidinol phosphate transaminase | L-Glutamate + 3-(Imidazol-4-yl)-2-oxopropyl phosphate -> 2-Oxoglutarate + H+ + L-Histidinol phosphate | cytosol | 2.6.1.9 | WP_012674173.1 | -
ORNTAC_1: Ornithine transacetylase | N2-Acetyl-L-ornithine + L-Glutamate <-> N-Acetyl-L-glutamate + L Ornithine | cytosol | 2.3.1.35 | - | -
OCBT_1: Ornithine carbamoyltransferase | Carbamoyl phosphate + L Ornithine <-> L-Citrulline + H+ + Phosphate | cytosol | 2.1.3.3 | WP_012674443.1 | -
PRAMPC_1: Phosphoribosyl AMP cyclohydrolase | H+ + H2O + 1-(5-Phosphoribosyl)-AMP -> 1-(5-Phosphoribosyl)-5-[(5-phosphoribosylamino)methylideneamino]imidazole-4-carboxamide | cytosol | 3.5.4.19 | WP_012674844.1 | -

Genes: WP_012674810.1, WP_012674173.1, WP_012674443.1, WP_012674844.1